Organism: Mixta intestinalis. Proteins placed by automatic annotation (unreviewed entries).

Sub-pathway: lipid IV(A) from (3R)-3-hydroxytetradecanoyl-[acyl-carrier-protein] and UDP-N-acetyl-alpha-D-glucosamine
Step 1 of 6: acyl-[acyl-carrier-protein]--UDP-N-acetylglucosamine O-acyltransferase (EC 2.3.1.129). Genes: lpxA (C7M51_00142, A0A6P1PVH5)
  a (3R)-hydroxyacyl-[ACP] + UDP-N-acetyl-alpha-D-glucosamine = a UDP-3-O-[(3R)-3-hydroxyacyl]-N-acetyl-alpha-D-glucosamine + holo-[ACP] [RHEA:67812]
Step 2 of 6: UDP-3-O-acyl-N-acetylglucosamine deacetylase (EC 3.5.1.108). Genes: lpxC (C7M51_00032, A0A6P1PV61)
  a UDP-3-O-[(3R)-3-hydroxyacyl]-N-acetyl-alpha-D-glucosamine + H2O = a UDP-3-O-[(3R)-3-hydroxyacyl]-alpha-D-glucosamine + acetate [RHEA:67816]
Step 3 of 6: UDP-3-O-(3-hydroxymyristoyl)glucosamine N-acyltransferase (EC 2.3.1.191). Genes: lpxD (C7M51_00140, A0A6P1PV58)
  a UDP-3-O-[(3R)-3-hydroxyacyl]-alpha-D-glucosamine + a (3R)-hydroxyacyl-[ACP] = a UDP-2-N,3-O-bis[(3R)-3-hydroxyacyl]-alpha-D-glucosamine + holo-[ACP] + H(+) [RHEA:53836]
  UDP-3-O-[(3R)-3-hydroxytetradecanoyl]-alpha-D-glucosamine + (3R)-hydroxytetradecanoyl-[ACP] = UDP-2-N,3-O-bis[(3R)-3-hydroxytetradecanoyl]-alpha-D-glucosamine + holo-[ACP] + H(+) [RHEA:17817]
Step 4 of 6: UDP-2,3-diacylglucosamine diphosphatase (EC 3.6.1.54). Genes: lpxH (C7M51_00458, A0A6P1PWN5)
  UDP-2-N,3-O-bis[(3R)-3-hydroxytetradecanoyl]-alpha-D-glucosamine + H2O = 2-N,3-O-bis[(3R)-3-hydroxytetradecanoyl]-alpha-D-glucosaminyl 1-phosphate + UMP + 2 H(+) [RHEA:25213]
Step 5 of 6: lipid-A-disaccharide synthase (EC 2.4.1.182). Genes: lpxB (C7M51_00143, A0A6P1PTV8)
  a lipid X + a UDP-2-N,3-O-bis[(3R)-3-hydroxyacyl]-alpha-D-glucosamine = a lipid A disaccharide + UDP + H(+) [RHEA:67828]
  2-N,3-O-bis[(3R)-3-hydroxytetradecanoyl]-alpha-D-glucosaminyl 1-phosphate + UDP-2-N,3-O-bis[(3R)-3-hydroxytetradecanoyl]-alpha-D-glucosamine = lipid A disaccharide (E. coli) + UDP + H(+) [RHEA:22668]
Step 6 of 6: tetraacyldisaccharide 4'-kinase (EC 2.7.1.130). Genes: lpxK (C7M51_00753, A0A6P1PVE3)
  a lipid A disaccharide + ATP = a lipid IVA + ADP + H(+) [RHEA:67840]

Pathway: lipid IV(A) biosynthesis (glycolipid biosynthesis) in Mixta intestinalis.
